Guanine degradation in Gymnorhina tibicen

Class: Purine metabolism. Proteins placed by automatic annotation (unreviewed entries).

Sub-pathway: xanthine from guanine
Step 1 of 1: guanine deaminase (EC 3.5.4.3). Genes: Gda (GYMTIB_R07084, A0A7L1AP63)
  guanine + H2O + H(+) = xanthine + NH4(+) [RHEA:14665]
